Organism: Homo sapiens
Category: Drug Action

## Reactions among these elements
1. Adenosine triphosphate => cAMP + Pyrophosphate; enzyme: Adenylate cyclase type 1 (ADCY1), Adenylyl cyclase complex (ADCY1, ADCY2, ADCY3, ADCY5, ADCY6, ADCY7, ADCY8, ADCY9, ADCY4)
2. Adenosine triphosphate => cAMP + 2 Phosphate; enzyme: Adenylate cyclase type 1 (ADCY1)
3. L-Glutamic acid <=> γ-Aminobutyric acid + Carbon dioxide; enzyme: Glutamate decarboxylase 1 (GAD1)

## Proteins
Gamma-aminobutyric acid receptor subunit beta-2 (GABRB2, P47870); Gamma-aminobutyric acid receptor subunit gamma-2 (GABRG2, P18507); Gamma-aminobutyric acid receptor subunit alpha-1 (GABRA1, P14867); Adenylate cyclase type 1 (ADCY1, Q08828); Vesicular inhibitory amino acid transporter (SLC32A1, Q9H598); Voltage-dependent P/Q-type calcium channel subunit alpha-1A (CACNA1A, O00555); Glutamate decarboxylase 1 (GAD1, Q99259)

## Genes in the diagram
GABBR2

## Compounds and other labels in the diagram
Adenosine triphosphate; Calcium; Carbon dioxide; Chloride ion; Clobazam; L-Glutamic acid; Ligand; Magnesium; Pyridoxal 5'-phosphate; Pyrophosphate; γ-Aminobutyric acid

## Description
Clobazam is a benzodiazepine used as adjunct treatment in seizures associated with Lennox-Gastaut syndrome. It can be found under the brand names Onfi and Sympazan. Clobazam acts on the GABAA receptor to increase GABAnergic transmission, particularly chloride conductance in neurons. This causes neuronal hyperpolarization, resulting in an increase in the action potential threshold and reducing neuron firing frequency. Consequently, the general neuronal activity of the central nervous system is depressed; therefore, clobazam can be used to treat diseases caused by excessive excitatory action potentials. The exact mechanism of action for clobazam, a 1,5-benzodiazepine, is not fully understood but is thought to involve the potentiation of GABAergic neurotransmission resulting from binding at the benzodiazepine site of the GABAA receptor. Specifically, clobazam binds to the interface of the α2 and γ2-subunit of the GABAA receptor. It has a great affinity for the α2 subunit than the α1 subunit compared to other 1,4‐benzodiazepines. Binding of clobazam to the GABAA receptor causes chloride channels to open, resulting in an influx of chloride and thus hyperpolarization of neurons. Some side effects of using clobazam may include tiredness, drooling, and vomiting.

## References
PMID 29126136, PMID 2465923, PMID 15489334, PMID 2847710, PMID 25124326, PMID 27789573, PMID 8264558, PMID 11328646, PMID 16924025, PMID 20485450, PMID 8088791, PMID 1549570, PMID 1683462, PMID 24482543

Pathway: Clobazam Action Pathway (SMP0126121, PW127703)